Glycine biosynthesis in Actinomyces weissii

Class: Amino-acid biosynthesis. Proteins placed by automatic annotation (unreviewed entries).

Sub-pathway: glycine from L-serine
Step 1 of 1: glycine hydroxymethyltransferase (EC 2.1.2.1). Genes: glyA (JG540_03050, A0A7T7S328)
  (6R)-5,10-methylene-5,6,7,8-tetrahydrofolate + glycine + H2O = (6S)-5,6,7,8-tetrahydrofolate + L-serine [RHEA:15481]
